Regulon: LOC105159317 targets
Species: Sesamum indicum
Database: PlantRegMap
Product: floral homeotic protein DEFICIENS
Method: promoter scan with the factor's binding motif, no further support

Genes with the motif in their promoter (697):
LOC105155255, LOC105155259, LOC105155303, LOC105155365, LOC105155490, LOC105155550, LOC105155569, LOC105155688, LOC105155703, LOC105155729, LOC105155730, LOC105155732, LOC105155734, LOC105155756, LOC105155770, LOC105155783, LOC105155844, LOC105155846, LOC105155934, LOC105155974, LOC105155983, LOC105155990, LOC105155993, LOC105156019, LOC105156112,
LOC105156125, LOC105156149, LOC105156207, LOC105156232, LOC105156356, LOC105156403, LOC105156473, LOC105156474, LOC105156478, LOC105156480, LOC105156481, LOC105156488, LOC105156520, LOC105156540, LOC105156596, LOC105156609, LOC105156614, LOC105156626, LOC105156705, LOC105156760, LOC105156774, LOC105156778, LOC105156849, LOC105156884, LOC105156893,
LOC105156950, LOC105157004, LOC105157010, LOC105157013, LOC105157064, LOC105157096, LOC105157099, LOC105157176, LOC105157195, LOC105157357, LOC105157358, LOC105157396, LOC105157436, LOC105157465, LOC105157505, LOC105157526, LOC105157528, LOC105157543, LOC105157627, LOC105157629, LOC105157682, LOC105157797, LOC105157892, LOC105157927, LOC105157933,
LOC105158215, LOC105158227, LOC105158236, LOC105158269, LOC105158281, LOC105158314, LOC105158409, LOC105158437, LOC105158498, LOC105158500, LOC105158539, LOC105158549, LOC105158609, LOC105158635, LOC105158637, LOC105158662, LOC105158714, LOC105158751, LOC105158811, LOC105158870, LOC105158887, LOC105158900, LOC105158950, LOC105158962, LOC105158965,
LOC105159089, LOC105159135, LOC105159139, LOC105159149, LOC105159156, LOC105159166, LOC105159172, LOC105159198, LOC105159218, LOC105159224, LOC105159317, LOC105159357, LOC105159389, LOC105159417, LOC105159428, LOC105159430, LOC105159513, LOC105159514, LOC105159618, LOC105159643, LOC105159690, LOC105159711, LOC105159808, LOC105159822, LOC105159843,
LOC105159891, LOC105159922, LOC105159958, LOC105160027, LOC105160042, LOC105160059, LOC105160069, LOC105160071, LOC105160078, LOC105160139, LOC105160174, LOC105160192, LOC105160224, LOC105160253, LOC105160322, LOC105160350, LOC105160365, LOC105160396, LOC105160412, LOC105160416, LOC105160430, LOC105160443, LOC105160468, LOC105160470, LOC105160486,
LOC105160514, LOC105160525, LOC105160551, LOC105160602, LOC105160619, LOC105160661, LOC105160691, LOC105160827, LOC105160842, LOC105160856, LOC105160865, LOC105160883, LOC105160889, LOC105160892, LOC105160955, LOC105161119, LOC105161122, LOC105161140, LOC105161246, LOC105161379, LOC105161386, LOC105161407, LOC105161512, LOC105161559, LOC105161566,
LOC105161625, LOC105161652, LOC105161726, LOC105161788, LOC105161876, LOC105161952, LOC105161969, LOC105161972, LOC105162003, LOC105162050, LOC105162062, LOC105162125, LOC105162147, LOC105162181, LOC105162202, LOC105162208, LOC105162350, LOC105162427, LOC105162507, LOC105162629, LOC105162635, LOC105162644, LOC105162669, LOC105162712, LOC105162749,
LOC105162770, LOC105162771, LOC105162835, LOC105162916, LOC105162919, LOC105162922, LOC105163002, LOC105163005, LOC105163037, LOC105163093, LOC105163095, LOC105163119, LOC105163131, LOC105163192, LOC105163194, LOC105163243, LOC105163304, LOC105163311, LOC105163312, LOC105163371, LOC105163392, LOC105163411, LOC105163451, LOC105163480, LOC105163690,
LOC105163738, LOC105163814, LOC105163815, LOC105163816, LOC105163844, LOC105163845, LOC105163895, LOC105163945, LOC105163948, LOC105163953, LOC105163957, LOC105163961, LOC105164064, LOC105164067, LOC105164069, LOC105164204, LOC105164210, LOC105164246, LOC105164265, LOC105164287, LOC105164298, LOC105164375, LOC105164388, LOC105164524, LOC105164540,
LOC105164549, LOC105164561, LOC105164578, LOC105164601, LOC105164603, LOC105164622, LOC105164627, LOC105164645, LOC105164680, LOC105164801, LOC105164842, LOC105164852, LOC105164855, LOC105164925, LOC105164938, LOC105164995, LOC105165112, LOC105165116, LOC105165150, LOC105165180, LOC105165208, LOC105165238, LOC105165297, LOC105165303, LOC105165310,
LOC105165409, LOC105165453, LOC105165461, LOC105165464, LOC105165488, LOC105165511, LOC105165536, LOC105165560, LOC105165593, LOC105165603, LOC105165629, LOC105165689, LOC105165734, LOC105165744, LOC105165771, LOC105165881, LOC105165917, LOC105165937, LOC105165948, LOC105165966, LOC105165990, LOC105165998, LOC105166001, LOC105166026, LOC105166050,
LOC105166118, LOC105166149, LOC105166190, LOC105166204, LOC105166294, LOC105166298, LOC105166517, LOC105166568, LOC105166574, LOC105166584, LOC105166594, LOC105166606, LOC105166647, LOC105166700, LOC105166725, LOC105166763, LOC105166776, LOC105166802, LOC105166868, LOC105166897, LOC105166898, LOC105166908, LOC105166961, LOC105166972, LOC105167013,
LOC105167036, LOC105167047, LOC105167071, LOC105167115, LOC105167121, LOC105167141, LOC105167179, LOC105167316, LOC105167331, LOC105167382, LOC105167389, LOC105167453, LOC105167456, LOC105167461, LOC105167501, LOC105167543, LOC105167544, LOC105167590, LOC105167592, LOC105167738, LOC105168024, LOC105168046, LOC105168103, LOC105168107, LOC105168137,
LOC105168151, LOC105168240, LOC105168253, LOC105168308, LOC105168328, LOC105168334, LOC105168345, LOC105168365, LOC105168459, LOC105168572, LOC105168627, LOC105168653, LOC105168662, LOC105168676, LOC105168720, LOC105168738, LOC105168781, LOC105168786, LOC105168790, LOC105168805, LOC105168817, LOC105168841, LOC105168848, LOC105168912, LOC105168921,
LOC105168938, LOC105168949, LOC105168997, LOC105169073, LOC105169090, LOC105169151, LOC105169230, LOC105169280, LOC105169319, LOC105169345, LOC105169398, LOC105169485, LOC105169500, LOC105169600, LOC105169676, LOC105169681, LOC105169752, LOC105169760, LOC105169807, LOC105169831, LOC105169863, LOC105169892, LOC105169905, LOC105169910, LOC105169928,
LOC105169939, LOC105169943, LOC105169968, LOC105170054, LOC105170109, LOC105170147, LOC105170151, LOC105170229, LOC105170272, LOC105170276, LOC105170345, LOC105170414, LOC105170419, LOC105170451, LOC105170487, LOC105170531, LOC105170572, LOC105170651, LOC105170658, LOC105170722, LOC105170798, LOC105170808, LOC105170867, LOC105170941, LOC105170979,
LOC105171085, LOC105171092, LOC105171106, LOC105171121, LOC105171122, LOC105171149, LOC105171158, LOC105171234, LOC105171289, LOC105171310, LOC105171349, LOC105171355, LOC105171380, LOC105171401, LOC105171450, LOC105171496, LOC105171604, LOC105171628, LOC105171703, LOC105171743, LOC105171746, LOC105171772, LOC105171785, LOC105171799, LOC105171824,
LOC105171850, LOC105171880, LOC105171927, LOC105171977, LOC105172027, LOC105172148, LOC105172195, LOC105172206, LOC105172254, LOC105172296, LOC105172301, LOC105172307, LOC105172371, LOC105172392, LOC105172418, LOC105172464, LOC105172525, LOC105172567, LOC105172568, LOC105172574, LOC105172597, LOC105172599, LOC105172608, LOC105172632, LOC105172637,
LOC105172657, LOC105172717, LOC105172734, LOC105172755, LOC105172797, LOC105172880, LOC105172902, LOC105173038, LOC105173078, LOC105173101, LOC105173102, LOC105173110, LOC105173172, LOC105173182, LOC105173231, LOC105173261, LOC105173284, LOC105173311, LOC105173346, LOC105173372, LOC105173420, LOC105173466, LOC105173493, LOC105173600, LOC105173609,
LOC105173622, LOC105173659, LOC105173673, LOC105173693, LOC105173720, LOC105173744, LOC105173768, LOC105173867, LOC105173895, LOC105173904, LOC105173941, LOC105173943, LOC105173953, LOC105173967, LOC105173995, LOC105173999, LOC105174000, LOC105174119, LOC105174139, LOC105174174, LOC105174204, LOC105174261, LOC105174356, LOC105174440, LOC105174450,
LOC105174502, LOC105174525, LOC105174535, LOC105174578, LOC105174674, LOC105174706, LOC105174708, LOC105174782, LOC105174823, LOC105174830, LOC105174905, LOC105174910, LOC105174920, LOC105174933, LOC105174976, LOC105175001, LOC105175008, LOC105175101, LOC105175109, LOC105175124, LOC105175201, LOC105175260, LOC105175283, LOC105175295, LOC105175322,
LOC105175467, LOC105175473, LOC105175505, LOC105175508, LOC105175525, LOC105175533, LOC105175542, LOC105175621, LOC105175650, LOC105175658, LOC105175670, LOC105175682, LOC105175695, LOC105175731, LOC105175758, LOC105175855, LOC105175892, LOC105175900, LOC105175927, LOC105175940, LOC105175947, LOC105176038, LOC105176087, LOC105176209, LOC105176211,
LOC105176310, LOC105176331, LOC105176358, LOC105176457, LOC105176511, LOC105176530, LOC105176532, LOC105176692, LOC105176730, LOC105176777, LOC105176853, LOC105176892, LOC105176947, LOC105176997, LOC105177078, LOC105177128, LOC105177168, LOC105177211, LOC105177268, LOC105177289, LOC105177382, LOC105177385, LOC105177392, LOC105177404, LOC105177432,
LOC105177446, LOC105177459, LOC105177543, LOC105177584, LOC105177595, LOC105177636, LOC105177678, LOC105177707, LOC105177731, LOC105177739, LOC105177809, LOC105177813, LOC105177828, LOC105177830, LOC105177844, LOC105177848, LOC105177971, LOC105178003, LOC105178040, LOC105178128, LOC105178170, LOC105178262, LOC105178289, LOC105178326, LOC105178380,
LOC105178384, LOC105178414, LOC105178424, LOC105178441, LOC105178451, LOC105178498, LOC105178506, LOC105178507, LOC105178511, LOC105178521, LOC105178546, LOC105178621, LOC105178660, LOC105178696, LOC105178703, LOC105178708, LOC105178713, LOC105178714, LOC105178724, LOC105178799, LOC105178839, LOC105178863, LOC105178868, LOC105178869, LOC105178906,
LOC105178965, LOC105178972, LOC105178975, LOC105178976, LOC105178992, LOC105179003, LOC105179007, LOC105179101, LOC105179157, LOC105179240, LOC105179246, LOC105179284, LOC105179337, LOC105179408, LOC105179445, LOC105179456, LOC105179469, LOC105179656, LOC105179660, LOC105179688, LOC105179711, LOC105179793, LOC105179823, LOC105179834, LOC105179866,
LOC105179915, LOC105179940, LOC105179947, LOC105179975, LOC105180125, LOC105180193, LOC105180199, LOC105180211, LOC105180228, LOC105180259, LOC105180297, LOC105180317, TRNAA-AGC, TRNAC-GCA, TRNAD-GUC, TRNAE-CUC, TRNAK-CUU, TRNAL-AAG, TRNAP-UGG, TRNAQ-CUG, TRNAR-ACG, TRNAV-AAC
